Path2Models BMID000000140800: Biosynthesis of unsaturated fatty acids
Organism: Pseudovibrio sp. (strain FO-BEG1)
10 reactions and 20 genes.
The model assigns no subsystems; reactions are grouped by the KEGG pathway of their KEGG reaction, so a group may be only a fragment of its pathway. Arrows are two-way because the pipeline did not curate directions.

- H(+) + NADH(2-) + (2E)-Octadecenoyl-[acp] ⇌ Octadecanoyl-[acyl-carrier protein] + NAD(+) in the intracellular. R07765 (EC 1.3.1.93), encoded by PSE_0320 or PSE_1643 or PSE_p0034. KEGG R07765.
- H2O + (2E)-Octadecenoyl-[acp] ⇌ 3-Hydroxyoctadecanoyl-[acp] in the intracellular. R07764 (EC 4.2.1.134), encoded by PSE_3401. KEGG R07764.
- H(+) + 3-Oxostearoyl-[acp] + NADPH ⇌ 3-Hydroxyoctadecanoyl-[acp] + NADP(+) in the intracellular. R07763 (EC 1.1.1.100), encoded by PSE_1240 or PSE_1641 or PSE_2719 or PSE_4134. KEGG R07763.
- H(+) + 3-oxooctadecanoyl-CoA(4-) + NADPH ⇌ 3-hydroxyoctadecanoyl-CoA(4-) + NADP(+) in the intracellular. R07759 (EC 1.1.1.-, 1.1.1.211, 1.1.1.330), encoded by PSE_1240 or PSE_1641 or PSE_2719 or PSE_4134. KEGG R07759.
- CO(2) + 3-Oxostearoyl-[acp] + holo-[acyl-carrier protein] ⇌ carboxyacetyl-[acyl-carrier protein] + palmitoyl-[acyl-carrier protein] in the intracellular. R07762 (EC 2.3.1.179, 2.3.1.199, 2.3.1.41), encoded by PSE_2721 or PSE_4064 or PSE_0321. KEGG R07762.
- H2O + (2E,6Z,9Z,12Z,15Z,18Z)-Tetracosahexa-2,6,9,12,15,18-enoyl-CoA ⇌ (6Z,9Z,12Z,15Z,18Z)-3-Hydroxytetracosapenta-6,9,12,15,18-enoyl-CoA in the intracellular. R07951 (EC 4.2.1.-), encoded by PSE_1729 or PSE_p0059. KEGG R07951.
- H2O + palmitoyl-CoA ⇌ H(+) + palmitate + CoA in the intracellular. Palmitoyl-CoA hydrolase (EC 3.1.2.2, 3.1.2.22), encoded by PSE_1481 or PSE_0259 or PSE_0040 or PSE_1312 or PSE_2799 or PSE_4142 or PSE_4809. KEGG R01274.
- H2O + stearoyl-CoA(4-) ⇌ H(+) + CoA + stearate in the intracellular. Stearoyl-CoA hydrolase (EC 3.1.2.2, 3.1.2.20), encoded by PSE_0259 or PSE_0040. KEGG R08174.
- H2O + oleoyl-CoA(4-) ⇌ H(+) + CoA + oleate in the intracellular. Oleoyl-CoA hydrolase (EC 3.1.2.-, 3.1.2.2, 3.1.2.20), encoded by PSE_0259 or PSE_0040. KEGG R08176.
- H2O + (2E,6Z,9Z,12Z,15Z,18Z,21Z)-Tetracosahepta-2,6,9,12,15,18,21-enoyl- CoA ⇌ (6Z,9Z,12Z,15Z,18Z,21Z)-3-Hydroxytetracosahexa-6,9,12,15,18,21- enoyl-CoA in the intracellular. R07935 (EC 4.2.1.-, 4.2.1.74), encoded by PSE_1729 or PSE_p0059. KEGG R07935.